# Protein translocation > peroxisome > importomer translocation system > cargo-receptor docking complex > component Pex14

Organism: Sorghum bicolor
Source: MapMan bin assignment (PLAZA 5.0)

Genes assigned to this bin (4):
LOC110430123, LOC110434131, LOC8064718, Sobic.003G220900

Identifier: 23.4.1.2.2
Parent bin: Protein translocation > peroxisome > importomer translocation system > cargo-receptor docking complex
